Organism: Phormidium tenue NIES-30. Proteins placed by automatic annotation (unreviewed entries).

Sub-pathway: 7,8-dihydroneopterin triphosphate from GTP
Step 1 of 1: GTP cyclohydrolase I (EC 3.5.4.16). Genes: folE (NIES30_01815, A0A1U7JAN4)
  GTP + H2O = 7,8-dihydroneopterin 3'-triphosphate + formate + H(+) [RHEA:17473]

Pathway: 7,8-dihydroneopterin triphosphate biosynthesis (cofactor biosynthesis) in Phormidium tenue NIES-30.
